Medicarpin biosynthesis

Organism: Malus domestica
Source: Plant Reactome R-MDO-1119453; GO: flavonoid phytoalexin biosynthetic process (GO:0009716)

Inferred computationally, by protein orthology, from the curated rice pathway; names of forms and residue numbers follow that pathway's proteins.

Part of: Secondary metabolism

Steps:

Reaction 1: 2-hydroxyformononetin+NADPH->(-)-vestitone+NADP+
Equation: 2-hydroxyformononetin + NADPH + H+ → (-)-vestitone + NADP+
Location: cytosol
Catalyst: Homologues of isoflavone reductase homolog IRL (LOC_OS01G01650.1), 2'-hydroxyisoflavone reductase activity (EC 1.3.1.45)
Where:
  Homologues of isoflavone reductase homolog IRL (LOC_OS01G01650.1) = any of LOC103440390, LOC103440394, MD08G0024300, MD08G0024400, MD10G0061200, PhR3, LOC103440471

Genes (7): LOC103440390, LOC103440394, LOC103440471, MD08G0024300, MD08G0024400, MD10G0061200, PhR3